Oxidative phosphorylation - Rickettsia prowazekii Dachau
KEGG pathway rpz00190
Organism: Rickettsia prowazekii Dachau (Prokaryotes > Bacteria > Alphaproteobacteria > Rickettsia)
Genes are placed on KEGG's reference pathway by orthology. The organism may not use every step.
Class: Metabolism > Energy metabolism

Reactions:
Succinate + Quinone => Fumarate + Hydroquinone. Quinone + Succinate <=> Hydroquinone + Fumarate (R02164, EC 1.3.5.1). Catalysed by succinate dehydrogenase flavoprotein subunit: sdhA (MA3_00625); succinate dehydrogenase iron-sulfur subunit: sdhB (MA3_00210); succinate dehydrogenase cytochrome b subunit: MA3_00615; succinate dehydrogenase membrane anchor subunit: MA3_00620.
Ubiquinone + NADH + H+ => Ubiquinol + NAD+. Ubiquinone + NADH + H+ + 4 H+ <=> Ubiquinol + NAD+ + 4 H+ (R11945, EC 7.1.1.2). Catalysed by NADH-quinone oxidoreductase subunit A: MA3_01760; NADH-quinone oxidoreductase subunit B: MA3_01755; NADH-quinone oxidoreductase subunit C: MA3_01750; NADH-quinone oxidoreductase subunit D: MA3_01745; NADH-quinone oxidoreductase subunit E: MA3_01740; NADH-quinone oxidoreductase subunit F: MA3_00560; NADH-quinone oxidoreductase subunit G: MA3_03900; NADH-quinone oxidoreductase subunit H: MA3_03895; NADH-quinone oxidoreductase subunit I: MA3_03890; NADH-quinone oxidoreductase subunit J: MA3_03865; NADH-quinone oxidoreductase subunit K: MA3_03870; NADH-quinone oxidoreductase subunit L: MA3_03875; NADH-quinone oxidoreductase subunit M: MA3_03880; NADH-quinone oxidoreductase subunit N: MA3_02610.

Other genes on the map:
MA3_00090: F0F1 ATP synthase subunit B [K02109]
MA3_00095: F0F1 ATP synthase subunit B' [K02109]
MA3_00100: F0F1 ATP synthase subunit C [K02110]
MA3_00105: F0F1 ATP synthase subunit A [K02108]
MA3_00945: cytochrome c oxidase subunit III [K02276; EC 7.1.1.9]
MA3_01065: cytochrome D ubiquinol oxidase subunit I (cydA) [K00425; EC 7.1.1.7]
MA3_01070: cytochrome d ubiquinol oxidase subunit II [K00426; EC 7.1.1.7]
MA3_01245: cytochrome c [K08738]
MA3_01260: cytochrome C oxidase assembly protein (coxW) [K02259; EC 1.17.99.9]
MA3_01330: Ubiquinol-cytochrome c reductase iron-sulfur subunit [K00411; EC 7.1.1.8]
MA3_01335: cytochrome b [K00412]
MA3_01340: cytochrome c1, heme protein precursor [K00413]
MA3_01495: cytochrome C oxidase assembly protein [K02258]
MA3_01700: protoheme IX farnesyltransferase [K02257; EC 2.5.1.141]
MA3_01990: cytochrome c oxidase polypeptide I [K02274; EC 7.1.1.9]
MA3_01995: cytochrome c oxidase polypeptide II [K02275; EC 7.1.1.9]
MA3_02860: inorganic pyrophosphatase [K01507; EC 3.6.1.1]
atpC (MA3_03915): F0F1 ATP synthase subunit epsilon [K02114]
MA3_03920: F0F1 ATP synthase subunit beta [K02112; EC 7.1.2.2, 7.2.2.1]
MA3_03925: F0F1 ATP synthase subunit gamma [K02115]
MA3_03930: F0F1 ATP synthase subunit alpha [K02111; EC 7.1.2.2, 7.2.2.1]
MA3_03935: F0F1 ATP synthase subunit delta [K02113]

Compounds on the reference map, across all species:
H2O; ATP; NAD+; NADH; Oxygen; ADP; Orthophosphate; Diphosphate; Succinate; H+; Fumarate; Triphosphate

Modules complete in this genome:
NADH:quinone oxidoreductase, prokaryotes (M00144)
Succinate dehydrogenase, prokaryotes (M00149)
Cytochrome bc1 complex respiratory unit (M00151)
Cytochrome c oxidase, prokaryotes (M00155)
F-type ATPase, prokaryotes and chloroplasts (M00157)
